Amino acid metabolism > biosynthesis > glutamate family > glutamate-derived amino acids > arginine
Physcomitrium patens, MapMan bin assignment (PLAZA 5.0)

Identifier: 4.1.1.1.2
Parent bin: Amino acid metabolism > biosynthesis > glutamate family > glutamate-derived amino acids
Child terms with annotated genes: Amino acid metabolism > biosynthesis > glutamate family > glutamate-derived amino acids > arginine > carbamoyl phosphate synthetase heterodimer (5); Amino acid metabolism > biosynthesis > glutamate family > glutamate-derived amino acids > arginine > ornithine carbamoyltransferase (3); Amino acid metabolism > biosynthesis > glutamate family > glutamate-derived amino acids > arginine > argininosuccinate synthetase (1); Amino acid metabolism > biosynthesis > glutamate family > glutamate-derived amino acids > arginine > argininosuccinate lyase (1)

Amino acid metabolism > biosynthesis > glutamate family > glutamate-derived amino acids > arginine > carbamoyl phosphate synthetase heterodimer (5):
Pp3s46_240, LOC112285193, LOC112288975, LOC112284962, LOC112275723

Amino acid metabolism > biosynthesis > glutamate family > glutamate-derived amino acids > arginine > ornithine carbamoyltransferase (3):
LOC112286843, LOC112292645, Pp3c9_2740

Amino acid metabolism > biosynthesis > glutamate family > glutamate-derived amino acids > arginine > argininosuccinate synthetase (1):
- LOC112286250 (argininosuccinate synthase, chloroplastic)

Amino acid metabolism > biosynthesis > glutamate family > glutamate-derived amino acids > arginine > argininosuccinate lyase (1):
LOC112295280
